Mitochondrial fatty acid beta-oxidation in Poecilia reticulata

Class: Lipid metabolism. Proteins placed by automatic annotation (unreviewed entries).

Member: medium-chain acyl-CoA dehydrogenase (EC 1.3.8.7). Genes: ENSPREG00000018349.1 (A0A3P9Q067)
  hexanoyl-CoA + oxidized [electron-transfer flavoprotein] + H(+) = (2E)-hexenoyl-CoA + reduced [electron-transfer flavoprotein] [RHEA:43464]
  oxidized [electron-transfer flavoprotein] + hexadecanoyl-CoA + H(+) = (2E)-hexadecenoyl-CoA + reduced [electron-transfer flavoprotein] [RHEA:43448]
  tetradecanoyl-CoA + oxidized [electron-transfer flavoprotein] + H(+) = (2E)-tetradecenoyl-CoA + reduced [electron-transfer flavoprotein] [RHEA:47316]
  dodecanoyl-CoA + oxidized [electron-transfer flavoprotein] + H(+) = (2E)-dodecenoyl-CoA + reduced [electron-transfer flavoprotein] [RHEA:47296]
  a medium-chain 2,3-saturated fatty acyl-CoA + oxidized [electron-transfer flavoprotein] + H(+) = a medium-chain (2E)-enoyl-CoA + reduced [electron-transfer flavoprotein] [RHEA:14477]
  pentanoyl-CoA + oxidized [electron-transfer flavoprotein] + H(+) = (2E)-pentenoyl-CoA + reduced [electron-transfer flavoprotein] [RHEA:43456]
  decanoyl-CoA + oxidized [electron-transfer flavoprotein] + H(+) = (2E)-decenoyl-CoA + reduced [electron-transfer flavoprotein] [RHEA:48176]
  octanoyl-CoA + oxidized [electron-transfer flavoprotein] + H(+) = (2E)-octenoyl-CoA + reduced [electron-transfer flavoprotein] [RHEA:48180]
Member: medium-chain acyl-CoA dehydrogenase (EC 1.3.8.7). Genes: ENSPREG00000018349.1 (A0A3P9PZA5)
  hexanoyl-CoA + oxidized [electron-transfer flavoprotein] + H(+) = (2E)-hexenoyl-CoA + reduced [electron-transfer flavoprotein] [RHEA:43464]
  tetradecanoyl-CoA + oxidized [electron-transfer flavoprotein] + H(+) = (2E)-tetradecenoyl-CoA + reduced [electron-transfer flavoprotein] [RHEA:47316]
  oxidized [electron-transfer flavoprotein] + hexadecanoyl-CoA + H(+) = (2E)-hexadecenoyl-CoA + reduced [electron-transfer flavoprotein] [RHEA:43448]
  dodecanoyl-CoA + oxidized [electron-transfer flavoprotein] + H(+) = (2E)-dodecenoyl-CoA + reduced [electron-transfer flavoprotein] [RHEA:47296]
  a medium-chain 2,3-saturated fatty acyl-CoA + oxidized [electron-transfer flavoprotein] + H(+) = a medium-chain (2E)-enoyl-CoA + reduced [electron-transfer flavoprotein] [RHEA:14477]
  pentanoyl-CoA + oxidized [electron-transfer flavoprotein] + H(+) = (2E)-pentenoyl-CoA + reduced [electron-transfer flavoprotein] [RHEA:43456]
  decanoyl-CoA + oxidized [electron-transfer flavoprotein] + H(+) = (2E)-decenoyl-CoA + reduced [electron-transfer flavoprotein] [RHEA:48176]
  octanoyl-CoA + oxidized [electron-transfer flavoprotein] + H(+) = (2E)-octenoyl-CoA + reduced [electron-transfer flavoprotein] [RHEA:48180]
